Organism: Vineibacter terrae. Proteins placed by automatic annotation (unreviewed entries).

Sub-pathway: sn-glycerol 3-phosphate from glycerol
Step 1 of 1: glycerol kinase (EC 2.7.1.30). Genes: glpK (FHP25_34310, A0A5C8P9P7)
  glycerol + ATP = sn-glycerol 3-phosphate + ADP + H(+) [RHEA:21644]

Pathway: glycerol degradation via glycerol kinase pathway (polyol metabolism) in Vineibacter terrae.
